FoF1-type ATP synthase in Helcobacillus massiliensis UMB10441

Genome GCF_033106145.1 (Actinomycetota); 8 of 12 orthologous groups present.

- AtpA, FoF1-type ATP synthase, alpha subunit (COG0056; EC 7.1.2.2): R3I40_RS03310 (WP_183373917.1, 543 aa)
- AtpD, FoF1-type ATP synthase, beta subunit (COG0055; EC 7.1.2.2): R3I40_RS03320 (WP_285262051.1, 486 aa)
- AtpG, FoF1-type ATP synthase, gamma subunit (COG0224; EC 7.1.2.2): R3I40_RS03315 (WP_259923224.1, 306 aa)
- AtpH, FoF1-type ATP synthase, delta subunit (COG0712; EC 7.1.2.2): R3I40_RS03305 (WP_183373915.1, 271 aa)
- AtpC, FoF1-type ATP synthase, epsilon subunit (COG0355; EC 7.1.2.2): R3I40_RS03325 (WP_183373923.1, 91 aa)
- AtpB, FoF1-type ATP synthase, membrane subunit a (COG0356; EC 7.1.2.2): R3I40_RS03290 (WP_221187078.1, 269 aa)
- AtpF, FoF1-type ATP synthase, membrane subunit b or b' (COG0711; EC 7.1.2.2): R3I40_RS03300 (WP_183373914.1, 178 aa)
- AtpE, FoF1-type ATP synthase, membrane subunit c/Archaeal/vacuolar-type H+-ATPase, subunit K (COG0636; EC 7.1.2.2): R3I40_RS03295 (WP_183373912.1, 76 aa)
Not found in this genome: AtpI (COG3312), AtpZ (COG5336), Atp1 (COG5756), AtpR (COG5757)
